# Cell cycle organisation > mitosis and meiosis > meiotic recombination > meiotic initiation > chromosome axis protein (ASY3)

Organism: Eragrostis curvula
Source: MapMan bin assignment (PLAZA 5.0)

Genes assigned to this bin (1):
- EJB05_22659

Identifier: 13.3.5.1.5
Parent bin: Cell cycle organisation > mitosis and meiosis > meiotic recombination > meiotic initiation
